Organism: Chlamydomonas reinhardtii
Source: MapMan bin assignment (PLAZA 5.0)

Glutamate-glyoxylate transaminase (1):
- CHLRE_10g451950v5 (uncharacterized protein)

Serine-glyoxylate transaminase (2):
CHLRE_01g005150v5, CHLRE_06g294650v5

MapMan bin: Photosynthesis > photorespiration > aminotransferase activities
Identifier: 1.3.3
Parent bin: Photosynthesis > photorespiration
Child terms with annotated genes: Photosynthesis > photorespiration > aminotransferase activities > glutamate-glyoxylate transaminase (1); Photosynthesis > photorespiration > aminotransferase activities > serine-glyoxylate transaminase (2)
